Organism: Sus scrofa

Receptors in cell-cell communication lists:
FSHR (Follicle-stimulating hormone receptor): listed by ConnectomeDB2025; inferred from the human pair; PMID 10395410

Ligand: FSHB
Protein name: Follitropin subunit beta